Clusters of the STRING functional association network
Organism: Trifolium pratense
Each line gives the genes, then the name.

L195_g059970, L195_g055470, L195_g044372, L195_g020911, L195_g010692 -> Reverse transcriptase (RNA-dependent DNA polymerase)
L195_g027607, L195_g028716, L195_g036587, L195_g036763, L195_g038139, L195_g039808, L195_g044895, L195_g019260, L195_g019833, L195_g021535, L195_g012872 -> Reverse transcriptase (RNA-dependent DNA polymerase)
L195_g027607, L195_g036587, L195_g039808, L195_g044895, L195_g019260, L195_g012872 -> Reverse transcriptase (RNA-dependent DNA polymerase)
L195_g029606, L195_g033433, L195_g035490, L195_g000440, L195_g001805, L195_g002233 -> Mixed, incl. Splicing factor, RBM39-like, and PRP38 family
L195_g048230, L195_g048658, L195_g049866, L195_g050398, L195_g051185, L195_g052067, L195_g060864, L195_g060963, L195_g053337, L195_g061469, L195_g053389, L195_g053440, L195_g061657, L195_g061765, L195_g053705, L195_g061867, L195_g061956, L195_g062108, L195_g054234, L195_g062351, L195_g054612, L195_g062896, L195_g063490, L195_g055624, L195_g055886, L195_g063743, L195_g056415, L195_g057279, L195_g057855, L195_g028327, L195_g029909, L195_g030347, L195_g030873, L195_g031539, L195_g034513, L195_g035097, L195_g036032, L195_g039711, L195_g040844, L195_g044368, L195_g045041, L195_g045298, L195_g046025, L195_g046066, L195_g046176, L195_g015936, L195_g017377, L195_g021156, L195_g021477, L195_g022160, L195_g022827, L195_g024981, L195_g026540, L195_g001466, L195_g002041, L195_g002645, L195_g007593, L195_g008958, L195_g013132, L195_g013577 -> RNA-directed DNA polymerase activity, and Reverse transcriptase domain
L195_g049866, L195_g051185, L195_g060864, L195_g053337, L195_g061469, L195_g053440, L195_g061657, L195_g061765, L195_g053705, L195_g061867, L195_g061956, L195_g062108, L195_g054234, L195_g062351, L195_g062896, L195_g063490, L195_g056415, L195_g057855, L195_g029909, L195_g030347, L195_g044368, L195_g045041, L195_g046066, L195_g015936, L195_g021477, L195_g022160, L195_g022827, L195_g024981, L195_g001466, L195_g013132, L195_g013577 -> RNA-directed DNA polymerase activity, and RNA-directed DNA polymerase
L195_g049866, L195_g053440, L195_g061657, L195_g061765, L195_g053705, L195_g062108, L195_g054234, L195_g062351, L195_g063490, L195_g057855, L195_g029909, L195_g030347, L195_g046066, L195_g015936, L195_g021477, L195_g001466, L195_g013577 -> RNA-directed DNA polymerase activity, and Reverse transcriptase (RNA-dependent DNA polymerase)
L195_g049866, L195_g053440, L195_g061657, L195_g053705, L195_g062108, L195_g062351, L195_g029909, L195_g030347, L195_g046066, L195_g015936, L195_g021477 -> Reverse transcriptase (RNA-dependent DNA polymerase), and RNA-directed DNA polymerase activity
L195_g053440, L195_g061657, L195_g053705, L195_g062351, L195_g015936, L195_g021477 -> RNA-directed DNA polymerase activity
L195_g049866, L195_g062108, L195_g029909, L195_g030347, L195_g046066 -> Reverse transcriptase (RNA-dependent DNA polymerase)
L195_g061765, L195_g054234, L195_g063490, L195_g057855, L195_g001466, L195_g013577 -> RNA-directed DNA polymerase activity, and Reverse transcriptase (RNA-dependent DNA polymerase)
L195_g051185, L195_g060864, L195_g061469, L195_g061956, L195_g062896, L195_g056415, L195_g044368, L195_g045041, L195_g022160, L195_g022827, L195_g024981, L195_g013132 -> RNA-directed DNA polymerase activity
L195_g060864, L195_g061469, L195_g022160, L195_g022827, L195_g013132 -> RNA-directed DNA polymerase activity
L195_g048230, L195_g048658, L195_g052067, L195_g060963, L195_g053389, L195_g054612, L195_g055624, L195_g063743, L195_g057279, L195_g028327, L195_g030873, L195_g031539, L195_g034513, L195_g035097, L195_g036032, L195_g045298, L195_g046025, L195_g046176, L195_g017377, L195_g021156, L195_g026540, L195_g002041, L195_g002645, L195_g007593, L195_g008958 -> RNA-directed DNA polymerase activity, and SUMO is transferred from E1 to E2 (UBE2I, UBC9)
L195_g048658, L195_g052067, L195_g060963, L195_g053389, L195_g054612, L195_g055624, L195_g030873, L195_g031539, L195_g034513, L195_g036032, L195_g045298, L195_g046176, L195_g017377, L195_g021156, L195_g026540, L195_g002041, L195_g002645, L195_g007593, L195_g008958 -> Mixed, incl. SUMO is transferred from E1 to E2 (UBE2I, UBC9), and RNA-directed DNA polymerase activity
L195_g048658, L195_g052067, L195_g060963, L195_g030873, L195_g031539, L195_g045298, L195_g046176, L195_g021156, L195_g026540, L195_g007593, L195_g008958 -> Endonuclease/exonuclease/phosphatase superfamily, and Reverse transcriptase domain
L195_g052067, L195_g060963, L195_g030873, L195_g031539, L195_g026540, L195_g008958 -> Mixed, incl. Endonuclease/exonuclease/phosphatase superfamily
L195_g048230, L195_g063743, L195_g057279, L195_g028327, L195_g035097, L195_g046025 -> RNA-directed DNA polymerase activity
L195_g035530, L195_g039639, L195_g046315, L195_g005646, L195_g006318, L195_g006370 -> Mixed, incl. Splicing factor, RBM39-like, and Glycyl-tRNA synthetase
L195_g048571, L195_g050020, L195_g058887, L195_g061314, L195_g061416, L195_g053693, L195_g062379, L195_g055310, L195_g064078, L195_g056953, L195_g032204, L195_g032169, L195_g033866, L195_g034341, L195_g036395, L195_g039207, L195_g044512, L195_g045432, L195_g045664, L195_g016071, L195_g016875, L195_g002859, L195_g006463, L195_g007525, L195_g009361, L195_g010019 -> Endonuclease-reverse transcriptase , and RNA-directed DNA polymerase activity
L195_g048571, L195_g050020, L195_g058887, L195_g062379, L195_g064078, L195_g056953, L195_g032169, L195_g036395, L195_g039207, L195_g044512, L195_g045432, L195_g045664, L195_g002859, L195_g006463, L195_g010019 -> Mostly uncharacterized, incl. Endonuclease-reverse transcriptase , and AP endonuclease 1
L195_g048571, L195_g050020, L195_g058887, L195_g064078, L195_g056953, L195_g032169, L195_g044512, L195_g045432, L195_g006463, L195_g010019 -> Endonuclease-reverse transcriptase , and RNA-directed DNA polymerase activity
L195_g048571, L195_g058887, L195_g056953, L195_g044512, L195_g010019 -> RNA-directed DNA polymerase activity
L195_g061314, L195_g061416, L195_g053693, L195_g055310, L195_g032204, L195_g033866, L195_g034341, L195_g016071, L195_g016875, L195_g007525, L195_g009361 -> Mostly uncharacterized, incl. Endonuclease-reverse transcriptase , and Domain of unknown function DUF659
L195_g061314, L195_g055310, L195_g033866, L195_g034341, L195_g009361 -> Mixed, incl. Endonuclease-reverse transcriptase , and Domain of unknown function DUF659
L195_g061416, L195_g053693, L195_g032204, L195_g016875, L195_g007525 -> RNA-directed DNA polymerase activity, and Endonuclease/exonuclease/phosphatase superfamily
L195_g059554, L195_g060911, L195_g061112, L195_g041743, L195_g019502 -> Mixed, incl. Reverse transcriptase, RNase H-like domain
L195_g056192, L195_g028266, L195_g028502, L195_g028896, L195_g031316, L195_g031492, L195_g034946, L195_g036141, L195_g015345, L195_g015671, L195_g015851, L195_g015855, L195_g016416, L195_g016585, L195_g016578, L195_g017601, L195_g017981, L195_g018223, L195_g018459, L195_g018756, L195_g018874, L195_g018932, L195_g019439, L195_g019728, L195_g020442, L195_g020491, L195_g020601, L195_g021910, L195_g022940, L195_g022933, L195_g023101, L195_g023214, L195_g023961, L195_g024447, L195_g026241, L195_g026444, L195_g026499, L195_g002908, L195_g003006, L195_g004150, L195_g005066, L195_g006385, L195_g008232, L195_g009050, L195_g009840, L195_g010949, L195_g011082, L195_g011359, L195_g011560, L195_g011865, L195_g014404, L195_g014493, L195_g014546, L195_g014865 -> Mixed, incl. SUMO is transferred from E1 to E2 (UBE2I, UBC9), and Zinc knuckle CX2CX4HX4C
L195_g028266, L195_g028896, L195_g015345, L195_g015671, L195_g015851, L195_g015855, L195_g016416, L195_g016585, L195_g016578, L195_g017601, L195_g017981, L195_g018223, L195_g018756, L195_g018874, L195_g018932, L195_g019439, L195_g019728, L195_g020491, L195_g021910, L195_g022933, L195_g023101, L195_g023214, L195_g023961, L195_g024447, L195_g026241, L195_g026499, L195_g003006, L195_g004150, L195_g005066, L195_g008232, L195_g009050, L195_g010949, L195_g011082, L195_g011359, L195_g011560, L195_g011865, L195_g014493, L195_g014546, L195_g014865 -> Mixed, incl. SUMO is transferred from E1 to E2 (UBE2I, UBC9), and Endonuclease/Exonuclease/phosphatase family
L195_g015345, L195_g015671, L195_g015855, L195_g016416, L195_g016585, L195_g016578, L195_g017601, L195_g017981, L195_g018223, L195_g018756, L195_g018874, L195_g018932, L195_g019439, L195_g019728, L195_g003006, L195_g005066, L195_g008232, L195_g009050, L195_g011082, L195_g011560, L195_g011865, L195_g014493, L195_g014865 -> Mixed, incl. SUMO is transferred from E1 to E2 (UBE2I, UBC9), and Zinc knuckle CX2CX4HX4C
L195_g015671, L195_g016416, L195_g016585, L195_g016578, L195_g017601, L195_g017981, L195_g018756, L195_g018874, L195_g018932, L195_g019728, L195_g003006, L195_g005066, L195_g009050, L195_g011082, L195_g011560, L195_g011865, L195_g014493, L195_g014865 -> Mixed, incl. SUMO is transferred from E1 to E2 (UBE2I, UBC9), and Zinc knuckle CX2CX4HX4C
L195_g015671, L195_g016585, L195_g016578, L195_g017601, L195_g017981, L195_g018756, L195_g018874, L195_g019728, L195_g005066, L195_g011082, L195_g011560, L195_g011865 -> Mixed, incl. SUMO is transferred from E1 to E2 (UBE2I, UBC9), and Zinc knuckle CX2CX4HX4C
L195_g016585, L195_g018756, L195_g018874, L195_g019728, L195_g011865 -> Mixed, incl. Endonuclease/Exonuclease/phosphatase family, and Zinc knuckle CX2CX4HX4C
L195_g016578, L195_g017601, L195_g017981, L195_g005066, L195_g011560 -> Zinc knuckle CX2CX4HX4C, and SUMO is transferred from E1 to E2 (UBE2I, UBC9)
L195_g028266, L195_g028896, L195_g015851, L195_g021910, L195_g022933, L195_g023101, L195_g023961, L195_g024447, L195_g026241, L195_g026499, L195_g010949, L195_g014546 -> Mixed, incl. Endonuclease/Exonuclease/phosphatase family, and SUMO is transferred from E1 to E2 (UBE2I, UBC9)
L195_g028266, L195_g015851, L195_g023101, L195_g024447, L195_g026499, L195_g010949, L195_g014546 -> Endonuclease/exonuclease/phosphatase superfamily, and Reverse transcriptase zinc-binding domain
L195_g048414, L195_g050487, L195_g054188, L195_g033410, L195_g035035, L195_g042551, L195_g015825, L195_g016579, L195_g017387, L195_g020910, L195_g024020, L195_g024311, L195_g026610, L195_g000295, L195_g002400, L195_g003078, L195_g003411, L195_g005487, L195_g005577, L195_g006981, L195_g007345, L195_g009349, L195_g012663 -> Mixed, incl. Nuclear cap binding complex, and YT521-B-like domain
L195_g056192, L195_g028502, L195_g031316, L195_g031492, L195_g034946, L195_g036141, L195_g018459, L195_g020442, L195_g020601, L195_g022940, L195_g026444, L195_g002908, L195_g006385, L195_g009840, L195_g014404 -> Mixed, incl. SUMO is transferred from E1 to E2 (UBE2I, UBC9), and Zinc knuckle
L195_g056192, L195_g028502, L195_g031492, L195_g036141, L195_g018459, L195_g020601, L195_g022940, L195_g026444, L195_g009840, L195_g014404 -> Mixed, incl. Zinc knuckle, and Zinc knuckle CX2CX4HX4C
L195_g056192, L195_g031492, L195_g036141, L195_g020601, L195_g009840 -> Mixed, incl. Zinc knuckle, and Zinc knuckle CX2CX4HX4C
